Pathway: Arginine and proline metabolism - Novosphingobium capsulatum
KEGG pathway ncp00330
Organism: Novosphingobium capsulatum (Prokaryotes > Bacteria > Alphaproteobacteria > Novosphingobium)
Projected from a reference pathway through KEGG orthologs, so not all of it need apply to this organism.
Only part of this genome's gene assignments is listed here.
Class: Metabolism > Amino acid metabolism

Proline degradation, proline => glutamate (module M00970, complete in this genome)
(1) L-Proline => (S)-1-Pyrroline-5-carboxylate. L-Proline + Quinone <=> (S)-1-Pyrroline-5-carboxylate + Hydroquinone (R01253, EC 1.5.5.2). Catalysed by RHH-type transcriptional regulator, proline utilization regulon repressor / proline dehydrogenase / delta 1-pyrroline-5-carboxylate dehydrogenase: putA (U0041_12030).
(2) (S)-1-Pyrroline-5-carboxylate <=> L-Glutamate 5-semialdehyde. L-Glutamate 5-semialdehyde <=> (S)-1-Pyrroline-5-carboxylate + H2O (R03314). Non-enzymatic.
(3) L-Glutamate 5-semialdehyde => L-Glutamate. L-Glutamate 5-semialdehyde + NADP+ + H2O <=> L-Glutamate + NADPH + H+ (R13148, EC 1.2.1.88). Catalysed by RHH-type transcriptional regulator, proline utilization regulon repressor / proline dehydrogenase / delta 1-pyrroline-5-carboxylate dehydrogenase: putA.

Further reactions
* N4-Acetylaminobutanal => 4-Acetamidobutanoate. N4-Acetylaminobutanal + NAD+ + H2O <=> 4-Acetamidobutanoate + NADH + H+ (R05050, EC 1.2.1.3). Catalysed by aldehyde dehydrogenase (NAD+): U0041_07395.
* gamma-L-Glutamylputrescine => gamma-Glutamyl-gamma-aminobutyraldehyde. gamma-L-Glutamylputrescine + H2O + Oxygen <=> gamma-Glutamyl-gamma-aminobutyraldehyde + Ammonia + Hydrogen peroxide (R07415, EC 1.4.3.-). Catalysed by gamma-glutamylputrescine oxidase: U0041_05870.
* L-Glutamate => L-Glutamyl 5-phosphate. ATP + L-Glutamate <=> ADP + L-Glutamyl 5-phosphate (R00239, EC 2.7.2.11). Catalysed by glutamate 5-kinase: proB (U0041_07600).
* N-Carbamoylputrescine => Putrescine. N-Carbamoylputrescine + H2O <=> Putrescine + CO2 + Ammonia (R01152, EC 3.5.1.53). Catalysed by N-carbamoylputrescine amidase: aguB (U0041_05555), aguB (U0041_11285).
* 4-Aminobutyraldehyde => 4-Aminobutanoate. 4-Aminobutyraldehyde + NADP+ + H2O <=> 4-Aminobutanoate + NADPH + H+ (R01986, EC 1.2.1.3). Catalysed by aldehyde dehydrogenase (NAD+): U0041_07395.
* 4-Aminobutyraldehyde => 4-Aminobutanoate. 4-Aminobutyraldehyde + NAD+ + H2O <=> 4-Aminobutanoate + NADH + H+ (R02549, EC 1.2.1.3). Catalysed by aldehyde dehydrogenase (NAD+): U0041_07395.
* L-Glutamate 5-semialdehyde => L-Glutamate. L-Glutamate 5-semialdehyde + NAD+ + H2O <=> L-Glutamate + NADH + H+ (R00245, EC 1.2.1.88). Catalysed by RHH-type transcriptional regulator, proline utilization regulon repressor / proline dehydrogenase / delta 1-pyrroline-5-carboxylate dehydrogenase: putA.
* (S)-1-Pyrroline-5-carboxylate => L-Glutamate. (S)-1-Pyrroline-5-carboxylate + NAD+ + 2 H2O <=> L-Glutamate + NADH + H+ (R00707, EC 1.2.1.88). Catalysed by RHH-type transcriptional regulator, proline utilization regulon repressor / proline dehydrogenase / delta 1-pyrroline-5-carboxylate dehydrogenase: putA.
* L-4-Hydroxyglutamate semialdehyde => L-erythro-4-Hydroxyglutamate. L-erythro-4-Hydroxyglutamate + NADH + H+ <=> L-4-Hydroxyglutamate semialdehyde + NAD+ + H2O (R05051, EC 1.2.1.88). Catalysed by RHH-type transcriptional regulator, proline utilization regulon repressor / proline dehydrogenase / delta 1-pyrroline-5-carboxylate dehydrogenase: putA.
* L-1-Pyrroline-3-hydroxy-5-carboxylate => L-erythro-4-Hydroxyglutamate. L-1-Pyrroline-3-hydroxy-5-carboxylate + NAD+ + 2 H2O <=> L-erythro-4-Hydroxyglutamate + NADH + H+ (R04444, EC 1.2.1.88). Catalysed by RHH-type transcriptional regulator, proline utilization regulon repressor / proline dehydrogenase / delta 1-pyrroline-5-carboxylate dehydrogenase: putA.
* L-1-Pyrroline-3-hydroxy-5-carboxylate => L-erythro-4-Hydroxyglutamate. L-1-Pyrroline-3-hydroxy-5-carboxylate + NADP+ + 2 H2O <=> L-erythro-4-Hydroxyglutamate + NADPH + H+ (R04445, EC 1.2.1.88). Catalysed by RHH-type transcriptional regulator, proline utilization regulon repressor / proline dehydrogenase / delta 1-pyrroline-5-carboxylate dehydrogenase: putA.
* Peptide => L-Proline. Peptide + H2O <=> L-Proline + Peptide (R00135, EC 3.4.11.5). Catalysed by proline iminopeptidase: pip (U0041_19645).

Modules complete in this genome
* Proline biosynthesis, glutamate => proline (M00015)
* Proline degradation, proline => glutamate (M00970)
